XMP biosynthesis via salvage pathway in Thalassobius vesicularis

Class: Purine metabolism. Proteins placed by automatic annotation (unreviewed entries).

Sub-pathway: XMP from xanthine
Step 1 of 1: xanthine phosphoribosyltransferase (EC 2.4.2.22); hypoxanthine phosphoribosyltransferase (EC 2.4.2.8). Genes: gpt (E7681_07175, A0A4S3MBL1)
  XMP + diphosphate = xanthine + 5-phospho-alpha-D-ribose 1-diphosphate [RHEA:10800]
  IMP + diphosphate = hypoxanthine + 5-phospho-alpha-D-ribose 1-diphosphate [RHEA:17973]
  GMP + diphosphate = guanine + 5-phospho-alpha-D-ribose 1-diphosphate [RHEA:25424]
